Riboflavin metabolism in Mycobacterium triplex DSM 44626
Subsystem of EMBL GEMs Mycobacterium triplex DSM 44626, a genome-scale metabolic model of Mycobacterium triplex DSM 44626. It holds 3 reactions and 4 genes.
The model file names no subsystems; reactions are grouped by the subsystem or pathway that their identifiers have in BiGG, VMH, KEGG or MetaCyc, so a group may be only a fragment of its pathway.

reaction | equation | compartment | EC | gene rule | PMID
ACP1 FMN | FMN + H2O -> Phosphate + Riboflavin | cytosol | 3.1.3.2 | WP_036472156.1 | -
GTP cyclohydrolase II | GTP + 3 H2O -> Formate + 2 H+ + Diphosphate + 2 5 Diamino 6 hydroxy 4 5 phosphoribosylamino pyrimidine | cytosol | - | WP_036468609.1 or WP_036469344.1 | -
Diaminohydroxyphosphoribosylaminopyrimidine deaminase | H+ + H2O + 2 5 Diamino 6 hydroxy 4 5 phosphoribosylamino pyrimidine -> 5-Amino-6-(5'-phosphoribosylamino)uracil + Ammonium | cytosol | - | WP_036468599.1 | -

Genes: WP_036472156.1, WP_036468599.1, WP_036468609.1, WP_036469344.1